TCA cycle in Terribacillus halophilus T h1
Subsystem of EMBL GEMs Terribacillus halophilus T h1, a genome-scale metabolic model of Terribacillus halophilus T h1. It holds 3 reactions and 2 genes.
The model file names no subsystems; reactions are grouped by the subsystem or pathway that their identifiers have in BiGG, VMH, KEGG or MetaCyc, so a group may be only a fragment of its pathway.

1. Pyruvate carboxylase, EC 6.4.1.1
   ATP + Bicarbonate + Pyruvate -> ADP + H+ + Oxaloacetate + Phosphate  (cytosol)
   Genes: WP_077309822.1

2. Pyruvate dehydrogenase (dihydrolipoamide dehydrogenase) reversible, EC 1.8.1.4
   Nicotinamide adenine dinucleotide + Dihydrolipoamide -> H+ + Nicotinamide adenine dinucleotide - reduced + Lipoamide  (cytosol)
   Genes: WP_077309849.1

3. Oxoglutarate dehydrogenase (lipoamide), EC 1.2.4.2
   2-Oxoglutarate + H+ + Lipoamide <-> CO2 + S Succinyldihydrolipoamide  (cytosol)

Genes: WP_077309822.1, WP_077309849.1